AGORA2 Pantoea agglomerans 190: Cell wall biosynthesis
Organism: Pantoea agglomerans 190
35 reactions and 20 genes.
Reactions are grouped by the subsystem they have in other AGORA2 strains.

1. glucosamine-1-phosphate N-acetyltransferase, EC 2.3.1.157
   Acetyl-CoA + D-Glucosamine 1-phosphate -> N-Acetyl-D-glucosamine 1-phosphate + CoA + H+  (cytoplasm)
   Genes: Pantoea_agglomerans_190__.RAST.CDS.4665 and Pantoea_agglomerans_190__.RAST.CDS.4665

2. glutamine synthetase (uaaAgld), EC 6.3.1.2
   ATP + Ammonium + Undecaprenyl-diphospho-N-acetylmuramoyl-(N-acetylglucosamine)-L-alanyl-D-glutamyl-L-lysyl-D-alanyl-D-alanine -> ADP + H+ + phosphate + Undecaprenyl-diphospho-N-acetylmuramoyl-(N-acetylglucosamine)-L-alanyl-D-glutaminyl-L-lysyl-D-alanyl-D-alanine  (cytoplasm)
   Genes: Pantoea_agglomerans_190__.RAST.CDS.4623

3. Hexadecanoyl(palmitoyl)-glycerol-3-phosphate O-acyltransferase
   Glycerol 3-phosphate + fa6coa,Iso-C16:0 CoA Isohexadecanoyl-CoA <-> 1-hexadecanoyl-sn-glycerol 3-phosphate + CoA  (cytoplasm)
   Genes: Pantoea_agglomerans_190__.RAST.CDS.1004 or (Pantoea_agglomerans_190__.RAST.CDS.2236 and Pantoea_agglomerans_190__.RAST.CDS.4071)

4. phosphoglucosamine mutase, EC 5.4.2.10
   D-Glucosamine 1-phosphate <-> D-Glucosamine 6-phosphate  (cytoplasm)
   Genes: Pantoea_agglomerans_190__.RAST.CDS.1173

5. Stearoyl-glycerol-3-phosphate O-acyltransferase
   Glycerol 3-phosphate + Stearoyl-CoA (n-C18:0CoA) -> 1-octadecanoyl-sn-glycerol 3-phosphate + CoA  (cytoplasm)
   Genes: Pantoea_agglomerans_190__.RAST.CDS.1004 or (Pantoea_agglomerans_190__.RAST.CDS.4071 and Pantoea_agglomerans_190__.RAST.CDS.2236)

6. Tetradecanoyl-CoA(myristoyl)-glycerol-3-phosphate O-acyltransferase
   Glycerol 3-phosphate + Tetradecanoyl-CoA (n-C14:0CoA) <-> 1-tetradecanoyl-sn-glycerol 3-phosphate + CoA  (cytoplasm)
   Genes: Pantoea_agglomerans_190__.RAST.CDS.1004 or (Pantoea_agglomerans_190__.RAST.CDS.2236 and Pantoea_agglomerans_190__.RAST.CDS.4071)

7. dTDP-4-amino-4,6-dideoxy-D-glucose acetyltransferase, EC 2.3.1.210
   Acetyl-CoA + dTDP-4-amino-4,6-dideoxy-D-galactose -> CoA + dTDP-4-acetamido-4,6-dideoxy-D-galactose + H+  (cytoplasm)
   Genes: Pantoea_agglomerans_190__.RAST.CDS.4794

8. DTDP-4-Dehydrorhamnose 3, 5-Epimerase, EC 5.1.3.13
   dTDP-4-dehydro-6-deoxy-alpha-D-glucose(2-) -> dTDP-4-dehydro-6-deoxy-L-mannose(2-)  (cytoplasm)
   Genes: Pantoea_agglomerans_190__.RAST.CDS.3344

9. myristoyl-lipoteichoic acid synthesis (n=24), linked, N-acetylglucosamine substituted, EC 2.7.8.-
   Myristoyllipoteichoic acid (n=24), linked, unsubstituted + 24 UDP-N-acetyl-alpha-D-glucosamine(2-) <-> 24 H+ + Myristoyllipoteichoic acid (n=24), linked, N-acetyl-D-glucosamine + 24 UDP  (cytoplasm)
   Genes: Pantoea_agglomerans_190__.RAST.CDS.4789

10. palmitoyl-lipoteichoic acid synthesis (n=24), linked, N-acetylglucosamine substituted, EC 2.7.8.-
   Palmitoyllipoteichoic acid (n=24), linked, unsubstituted + 24 UDP-N-acetyl-alpha-D-glucosamine(2-) <-> 24 H+ + Palmitoyllipoteichoic acid (n=24), linked, N-acetyl-D-glucosamine + 24 UDP  (cytoplasm)
   Genes: Pantoea_agglomerans_190__.RAST.CDS.4789

11. stearoyl-lipoteichoic acid synthesis (n=24), linked, N-acetylglucosamine substituted, EC 2.7.8.-
   Stearoyllipoteichoic acid (n=24), linked, unsubstituted + 24 UDP-N-acetyl-alpha-D-glucosamine(2-) <-> 24 H+ + Stearoyllipoteichoic acid (n=24), linked, N-acetyl-D-glucosamine + 24 UDP  (cytoplasm)
   Genes: Pantoea_agglomerans_190__.RAST.CDS.4789

12. anteisopentadecanoyl-lipoteichoic acid synthesis (n=24), linked, N-acetylglucosamine substituted, EC 2.7.8.-
   Anteisopentadecanoyllipoteichoic acid (n=24), linked, unsubstituted + 24 UDP-N-acetyl-alpha-D-glucosamine(2-) <-> Anteisopentadecanoyllipoteichoic acid (n=24), linked, N-acetyl-D-glucosamine + 24 H+ + 24 UDP  (cytoplasm)
   Genes: Pantoea_agglomerans_190__.RAST.CDS.4789

13. anteisoheptadecanoyl-lipoteichoic acid synthesis (n=24), linked, N-acetylglucosamine substituted, EC 2.7.8.-
   Anteisoheptadecanoyllipoteichoic acid (n=24), linked, unsubstituted + 24 UDP-N-acetyl-alpha-D-glucosamine(2-) <-> Anteisoheptadecanoyllipoteichoic acid (n=24), linked, N-acetyl-D-glucosamine + 24 H+ + 24 UDP  (cytoplasm)
   Genes: Pantoea_agglomerans_190__.RAST.CDS.4789

14. isotetradecanoyl-lipoteichoic acid synthesis (n=24), linked, N-acetylglucosamine substituted, EC 2.7.8.-
   Isotetradecanoyllipoteichoic acid (n=24), linked, unsubstituted + 24 UDP-N-acetyl-alpha-D-glucosamine(2-) <-> 24 H+ + Isotetradecanoyllipoteichoic acid (n=24), linked, N-acetyl-D-glucosamine + 24 UDP  (cytoplasm)
   Genes: Pantoea_agglomerans_190__.RAST.CDS.4789

15. isopentadecanoyl-lipoteichoic acid synthesis (n=24), linked, N-acetylglucosamine substituted, EC 2.7.8.-
   Isopentadecanoyllipoteichoic acid (n=24), linked, unsubstituted + 24 UDP-N-acetyl-alpha-D-glucosamine(2-) <-> 24 H+ + Isopentadecanoyllipoteichoic acid (n=24), linked, N-acetyl-D-glucosamine + 24 UDP  (cytoplasm)
   Genes: Pantoea_agglomerans_190__.RAST.CDS.4789

16. isohexadecanoyl-lipoteichoic acid synthesis (n=24), linked, N-acetylglucosamine substituted, EC 2.7.8.-
   Isohexadecanoyllipoteichoic acid (n=24), linked, unsubstituted + 24 UDP-N-acetyl-alpha-D-glucosamine(2-) <-> 24 H+ + Isohexadecanoyllipoteichoic acid (n=24), linked, N-acetyl-D-glucosamine + 24 UDP  (cytoplasm)
   Genes: Pantoea_agglomerans_190__.RAST.CDS.4789

17. isoheptadecanoyl-lipoteichoic acid synthesis (n=24), linked, N-acetylglucosamine substituted, EC 2.7.8.-
   Isoheptadecanoyllipoteichoic acid (n=24), linked, unsubstituted + 24 UDP-N-acetyl-alpha-D-glucosamine(2-) <-> 24 H+ + Isoheptadecanoyllipoteichoic acid (n=24), linked, N-acetyl-D-glucosamine + 24 UDP  (cytoplasm)
   Genes: Pantoea_agglomerans_190__.RAST.CDS.4789

18. Teichoic acid D-alanine substituted export
   Peptidoglycan polymer (n-1 subunits) + Prenol-45n teichoic acid-alanine substituted <-> glycerol teichoic acid (n=45), linked, D-ala substituted + Undecaprenyl phosphate  (cytoplasm)
   Genes: unknown gene and Pantoea_agglomerans_190__.RAST.CDS.3342

19. UDP-N-acetylglucosamine:undecaprenylphosphate N-acetylglucosamine -1-phosphate transferase, EC 2.7.8.33
   UDP-N-acetyl-alpha-D-glucosamine(2-) + Undecaprenyl phosphate -> UMP + Undecaprenyl diphospho N-acetyl-glucosamine  (cytoplasm)
   Genes: Pantoea_agglomerans_190__.RAST.CDS.4789

20. phospho-N-acetylmuramoyl-pentapeptide-transferase (gamma-glutamate), EC 2.7.8.13
   UDP-N-acetylmuramoyl-L-alanyl-gamma-D-glutamyl-L-lysyl-D-alanyl-D-alanine + Undecaprenyl phosphate -> Undecaprenyl-diphospho-N-acetylmuramoyl-L-alanyl-gamma-D-glutamyl-L-lysyl-D-alanyl-D-alanine + UMP  (cytoplasm)
   Genes: Pantoea_agglomerans_190__.RAST.CDS.1393

21. UDP-N-acetylglucosamine-N-acetylmuramyl-(pentapeptide)pyrophosphoryl-undecaprenol N-acetylglucosamine transferase, EC 2.4.1.227
   Undecaprenyl-diphospho-N-acetylmuramoyl-L-alanyl-gamma-D-glutamyl-L-lysyl-D-alanyl-D-alanine + UDP-N-acetyl-alpha-D-glucosamine(2-) -> H+ + Undecaprenyl-diphospho-N-acetylmuramoyl-(N-acetylglucosamine)-L-alanyl-gamma-D-glutamyl-L-lysyl-D-alanyl-D-alanine + UDP  (cytoplasm)
   Genes: Pantoea_agglomerans_190__.RAST.CDS.1396

22. glutamine synthetase (uaaGgla), EC 6.3.1.2
   ATP + Ammonium + Undecaprenyl-diphospho-N-acetylmuramoyl-(N-acetylglucosamine)-L-alanyl-gamma-D-glutamyl-L-lysyl-D-alanyl-D-alanine -> ADP + H+ + phosphate + Undecaprenyl-diphospho-N-acetylmuramoyl-(N-acetylglucosamine)-L-alanyl-D-isoglutaminyl-L-lysyl-D-alanyl-D-alanine  (cytoplasm)
   Genes: Pantoea_agglomerans_190__.RAST.CDS.4623

23. phospho-N-acetylmuramoyl-pentapeptide-transferase (meso-2,6-diaminopimelate), EC 2.7.8.13
   Undecaprenyl phosphate + UDP-N-acetylmuramoyl-L-alanyl-D-glutamyl-meso-2,6-diaminopimeloyl-D-alanyl-D-alanine -> Undecaprenyl-diphospho-N-acetylmuramoyl-L-alanyl-D-glutamyl-meso-2,6-diaminopimeloyl-D-alanyl-D-alanine + UMP  (cytoplasm)
   Genes: Pantoea_agglomerans_190__.RAST.CDS.1393

24. UDP-N-acetylglucosamine-N-acetylmuramyl-(pentapeptide)pyrophosphoryl-undecaprenol N-acetylglucosamine transferase, EC 2.4.1.227
   UDP-N-acetyl-alpha-D-glucosamine(2-) + Undecaprenyl-diphospho-N-acetylmuramoyl-L-alanyl-D-glutamyl-meso-2,6-diaminopimeloyl-D-alanyl-D-alanine -> H+ + Undecaprenyl-diphospho-N-acetylmuramoyl-(N-acetylglucosamine)-L-ala-D-glu-meso-2,6-diaminopimeloyl-D-ala-D-ala + UDP  (cytoplasm)
   Genes: Pantoea_agglomerans_190__.RAST.CDS.1396

25. glutamine synthetase (uaagmda), EC 6.3.1.2
   ATP + Ammonium + Undecaprenyl-diphospho-N-acetylmuramoyl-(N-acetylglucosamine)-L-ala-D-glu-meso-2,6-diaminopimeloyl-D-ala-D-ala -> ADP + H+ + phosphate + Undecaprenyl-diphospho-N-acetylmuramoyl-(N-acetylglucosamine)-L-alanyl-D-glutaminyl-meso-2,6-diaminopimeloyl-D-alanyl-D-alanine  (cytoplasm)
   Genes: Pantoea_agglomerans_190__.RAST.CDS.4623

26. Peptidoglycan subunit synthesis
   Peptidoglycan polymer (n-1 subunits) + H+ + Undecaprenyl-diphospho-N-acetylmuramoyl-(N-acetylglucosamine)-L-ala-D-glu-meso-2,6-diaminopimeloyl-D-ala-D-ala -> Peptidoglycan polymer (n subunits) + CO2 + Undecaprenyl diphosphate  (cytoplasm)
   Genes: Pantoea_agglomerans_190__.RAST.CDS.4346 or Pantoea_agglomerans_190__.RAST.CDS.1459

27. undecaprenyl-diphosphatase, EC 3.6.1.27
   H2O + Undecaprenyl diphosphate -> H+ + phosphate + Undecaprenyl phosphate  (cytoplasm)
   Genes: Pantoea_agglomerans_190__.RAST.CDS.4069

28. Teichoic acid glucose substituted export
   Peptidoglycan polymer (n-1 subunits) + Prenol-45n teichoic acid-glucose substituted <-> glycerol teichoic acid (n=45), linked, glucose substituted + Undecaprenyl phosphate  (cytoplasm)
   Genes: Pantoea_agglomerans_190__.RAST.CDS.3342 and unknown gene

29. Teichoic acid unsubstituted export
   Peptidoglycan polymer (n-1 subunits) + Prenol-45n teichoic acid <-> glycerol teichoic acid (n=45), linked, unsubstituted + Undecaprenyl phosphate  (cytoplasm)
   Genes: Pantoea_agglomerans_190__.RAST.CDS.3342 and unknown gene

30. UDP-N-acetylenolpyruvoylglucosamine reductase, EC 1.1.1.158
   H+ + NADPH + UDP-N-acetyl-3-O-(1-carboxyvinyl)-D-glucosamine -> NADP+ + UDP-N-acetylmuramate  (cytoplasm)
   Genes: Pantoea_agglomerans_190__.RAST.CDS.4851

31. UDP-N-acetylmuramoyl-L-alanine synthetase, EC 6.3.2.8
   L-alanine + ATP + UDP-N-acetylmuramate -> ADP + H+ + phosphate + UDP-N-acetylmuramoyl-L-alanine  (cytoplasm)
   Genes: Pantoea_agglomerans_190__.RAST.CDS.1397

32. UDP-N-acetylmuramoyl-L-alanyl-D-glutamate synthetase, EC 6.3.2.9
   ATP + D-Glutamate + UDP-N-acetylmuramoyl-L-alanine -> ADP + H+ + phosphate + UDP-N-acetylmuramoyl-L-alanyl-D-glutamate  (cytoplasm)
   Genes: Pantoea_agglomerans_190__.RAST.CDS.1394

33. UDP-N-acetylmuramoyl-L-alanyl-D-glutamyl-meso-2,6-diaminopimelate synthetase, EC 6.3.2.13
   meso-2,6-Diaminoheptanedioate + ATP + UDP-N-acetylmuramoyl-L-alanyl-D-glutamate -> ADP + H+ + phosphate + UDP-N-acetylmuramoyl-L-alanyl-D-gamma-glutamyl-meso-2,6-diaminopimelate  (cytoplasm)
   Genes: Pantoea_agglomerans_190__.RAST.CDS.1391

34. UDP-N-acetylmuramoyl-L-alanyl-D-glutamyl-meso-2,6-diaminopimeloyl-D-alanyl-D-alanine synthetase, EC 6.3.2.15
   D-Alanyl-D-alanine + ATP + UDP-N-acetylmuramoyl-L-alanyl-D-gamma-glutamyl-meso-2,6-diaminopimelate -> ADP + H+ + phosphate + UDP-N-acetylmuramoyl-L-alanyl-D-glutamyl-meso-2,6-diaminopimeloyl-D-alanyl-D-alanine  (cytoplasm)

35. Undecaprenyl diphosphate synthase, EC 2.5.1.31
   Farnesyl diphosphate + 8 Isopentenyl diphosphate -> 8 Diphosphate + Undecaprenyl diphosphate  (cytoplasm)
   Genes: Pantoea_agglomerans_190__.RAST.CDS.1481